NAD(+) biosynthesis in Pseudomonas corrugata

Class: Cofactor biosynthesis. Proteins placed by automatic annotation (unreviewed entries).

Sub-pathway: iminoaspartate from L-aspartate (oxidase route)
Step 1 of 1: L-aspartate oxidase (EC 1.4.3.16). Genes: ALQ77_04524 (A0A3M3E1L7)
  L-aspartate + O2 = iminosuccinate + H2O2 [RHEA:25876]

Sub-pathway: nicotinate D-ribonucleotide from nicotinate
Step 1 of 1: nicotinate phosphoribosyltransferase (EC 6.3.4.21). Genes: pncB (ALQ77_01582, A0A3M3E5Q3), pncB (ALQ77_01194, A0A3M3F2N1)
  5-phospho-alpha-D-ribose 1-diphosphate + nicotinate + ATP + H2O = nicotinate beta-D-ribonucleotide + ADP + phosphate + diphosphate [RHEA:36163]

Sub-pathway: quinolinate from iminoaspartate
Step 1 of 1: quinolinate synthase (EC 2.5.1.72). Genes: nadA (ALQ77_03404, A0A3M3EUS1)
  iminosuccinate + dihydroxyacetone phosphate = quinolinate + phosphate + 2 H2O + H(+) [RHEA:25888]

Sub-pathway: nicotinate D-ribonucleotide from quinolinate
Step 1 of 1: nicotinate-nucleotide diphosphorylase (carboxylating) (EC 2.4.2.19). Genes: ALQ77_04319 (A0A3M3ERB3)
  nicotinate beta-D-ribonucleotide + CO2 + diphosphate = quinolinate + 5-phospho-alpha-D-ribose 1-diphosphate + 2 H(+) [RHEA:12733]

Sub-pathway: deamido-NAD(+) from nicotinate D-ribonucleotide
Step 1 of 1: nicotinate-nucleotide adenylyltransferase (EC 2.7.7.18). Genes: nadD (ALQ77_04441, A0A3M3ESE7)
  nicotinate beta-D-ribonucleotide + ATP + H(+) = deamido-NAD(+) + diphosphate [RHEA:22860]

Sub-pathway: NAD(+) from deamido-NAD(+) (ammonia route)
Step 1 of 1: NAD(+) synthase (EC 6.3.1.5). Genes: nadE (ALQ77_01583, A0A3M3E5Z4), nadE (ALQ77_01193, A0A3M3F1A6)
  deamido-NAD(+) + NH4(+) + ATP = AMP + diphosphate + NAD(+) + H(+) [RHEA:21188]
